# alpha-Linolenic acid metabolism - Sphingobacterium mizutaii
KEGG pathway smiz00592
Organism: Sphingobacterium mizutaii (Prokaryotes > Bacteria > Bacteroidota > Sphingobacterium)
The steps and any description are KEGG's general ones. This genome's genes are matched to them by orthology.
Only part of this genome's gene assignments is listed here.
Class: Metabolism > Lipid metabolism

[Reactions]
* 3-Oxo-OPC8-CoA => OPC6-CoA. OPC6-CoA + Acetyl-CoA <=> CoA + 3-Oxo-OPC8-CoA (R07891, EC 2.3.1.16). Catalysed by acetyl-CoA acyltransferase: fadA (4412673_03466).
* 3-Oxo-OPC6-CoA => OPC4-CoA. OPC4-CoA + Acetyl-CoA <=> CoA + 3-Oxo-OPC6-CoA (R07895, EC 2.3.1.16). Catalysed by acetyl-CoA acyltransferase: fadA.
* 3-Oxo-OPC4-CoA => (+)-7-Isojasmonic acid CoA. (+)-7-Isojasmonic acid CoA + Acetyl-CoA <=> CoA + 3-Oxo-OPC4-CoA (R07899, EC 2.3.1.16). Catalysed by acetyl-CoA acyltransferase: fadA.
